D-glycero-D-manno-heptose 7-phosphate biosynthesis in Arachidicoccus ginsenosidivorans

Class: Carbohydrate biosynthesis. Proteins placed by automatic annotation (unreviewed entries).

Sub-pathway: D-glycero-alpha-D-manno-heptose 7-phosphate and D-glycero-beta-D-manno-heptose 7-phosphate from sedoheptulose 7-phosphate
Step 1 of 1: D-sedoheptulose-7-phosphate isomerase (EC 5.3.1.28). Genes: gmhA (FSB73_05425, A0A5B8VJ49)
  2 D-sedoheptulose 7-phosphate = D-glycero-alpha-D-manno-heptose 7-phosphate + D-glycero-beta-D-manno-heptose 7-phosphate [RHEA:27489]
